Organism: Miscanthus sinensis
Source: MapMan bin assignment (PLAZA 5.0)

Methylated binding component SUVH1/3 (10):
Misin16G181400, Misin12G013500, Misin15G008800, Misin17G182000, Misin11G012500, Misin06G297900, MisinT326200, MisinT118600, MisinT154500, Misin05G306800

MapMan bin: Chromatin organisation > DNA methylation > RNA-directed DNA methylation (RdDM) pathway > downstream SUVH-DNAJ methylation reader complex
Identifier: 12.5.1.16
Parent bin: Chromatin organisation > DNA methylation > RNA-directed DNA methylation (RdDM) pathway
Child terms with annotated genes: Chromatin organisation > DNA methylation > RNA-directed DNA methylation (RdDM) pathway > downstream SUVH-DNAJ methylation reader complex > methylated DNA binding component SUVH1/3 (10)
